# Arginine biosynthesis - Vibrio natriegens
KEGG pathway vna00220
Organism: Vibrio natriegens (Prokaryotes > Bacteria > other Gammaproteobacteria > Vibrio)
Derived from the reference map by orthology, which does not show that the pathway is active here.
Only part of this genome's gene assignments is listed here.
Class: Metabolism > Amino acid metabolism

## Ornithine biosynthesis, glutamate => ornithine (module M00028, complete in this genome)
1. L-Glutamate => N-Acetyl-L-glutamate. Acetyl-CoA + L-Glutamate <=> CoA + N-Acetyl-L-glutamate (R00259, EC 2.3.1.1). Catalysed by argininosuccinate lyase / amino-acid N-acetyltransferase: PN96_14810; amino-acid N-acetyltransferase: PN96_02020.
2. N-Acetyl-L-glutamate => N-Acetyl-L-glutamate 5-phosphate. ATP + N-Acetyl-L-glutamate <=> ADP + N-Acetyl-L-glutamate 5-phosphate (R02649, EC 2.7.2.8). Catalysed by acetylglutamate kinase: PN96_14800.
3. N-Acetyl-L-glutamate 5-phosphate => N-Acetyl-L-glutamate 5-semialdehyde. N-Acetyl-L-glutamate 5-semialdehyde + Orthophosphate + NADP+ <=> N-Acetyl-L-glutamate 5-phosphate + NADPH + H+ (R03443, EC 1.2.1.38). Catalysed by N-acetyl-gamma-glutamyl-phosphate reductase: PN96_14795.
4. N-Acetyl-L-glutamate 5-semialdehyde => N-Acetylornithine. N-Acetylornithine + 2-Oxoglutarate <=> N-Acetyl-L-glutamate 5-semialdehyde + L-Glutamate (R02283, EC 2.6.1.11). Catalysed by acetylornithine/N-succinyldiaminopimelate aminotransferase: PN96_14620.
5. N-Acetylornithine => L-Ornithine. N-Acetylornithine + H2O <=> Acetate + L-Ornithine (R00669, EC 3.5.1.16). Catalysed by acetylornithine deacetylase: PN96_14790.

## Arginine biosynthesis, ornithine => arginine (module M00844, complete in this genome)
1. Carbamoyl phosphate + L-Ornithine => L-Citrulline. Carbamoyl phosphate + L-Ornithine <=> Orthophosphate + L-Citrulline (R01398, EC 2.1.3.3). Catalysed by ornithine carbamoyltransferase: PN96_00575.
2. L-Citrulline + L-Aspartate => N-(L-Arginino)succinate. ATP + L-Citrulline + L-Aspartate <=> AMP + Diphosphate + N-(L-Arginino)succinate (R01954, EC 6.3.4.5). Catalysed by argininosuccinate synthase: PN96_14805.
3. N-(L-Arginino)succinate => L-Arginine + Fumarate. N-(L-Arginino)succinate <=> Fumarate + L-Arginine (R01086, EC 4.3.2.1). Catalysed by argininosuccinate lyase / amino-acid N-acetyltransferase: PN96_14810.

## Ornithine-ammonia cycle (module M00978, partly present)
1. Ammonia => L-Glutamine. ATP + L-Glutamate + Ammonia <=> ADP + Orthophosphate + L-Glutamine (R00253, EC 6.3.1.2). Catalysed by glutamine synthetase: PN96_08675, PN96_08680, glnA (PN96_12760).
2. L-Glutamine => Carbamoyl phosphate. 2 ATP + L-Glutamine + HCO3- + H2O <=> 2 ADP + Orthophosphate + L-Glutamate + Carbamoyl phosphate (R00575, EC 6.3.5.5). Catalysed by carbamoyl-phosphate synthase large subunit: carB (PN96_11150); carbamoyl-phosphate synthase small subunit: PN96_11155.
3. Carbamoyl phosphate => L-Citrulline. Reaction R01398 (PN96_00575), as in step 1 of module M00844.
4. L-Citrulline => N-(L-Arginino)succinate. Reaction R01954 (PN96_14805), as in step 2 of module M00844.
5. N-(L-Arginino)succinate => L-Arginine. Reaction R01086 (PN96_14810), as in step 3 of module M00844.
6. L-Arginine => CO2 + Ammonia. Reaction R13308.

## Further reactions
- N-Acetyl-L-citrulline => L-Citrulline. N-Acetyl-L-citrulline + H2O <=> Acetate + L-Citrulline (R09107, EC 3.5.1.16). Catalysed by acetylornithine deacetylase: PN96_14790.
- L-Arginine => L-Ornithine + Urea. L-Arginine + H2O <=> L-Ornithine + Urea (R00551, EC 3.5.3.1). Catalysed by arginase: PN96_06580, PN96_06615.
- L-Glutamate <=> Ammonia. L-Glutamate + NAD+ + H2O <=> 2-Oxoglutarate + Ammonia + NADH + H+ (R00243, EC 1.4.1.2). Catalysed by glutamate dehydrogenase: PN96_05600.
- Ammonia <=> Carbamoyl phosphate. ATP + Ammonia + HCO3- <=> ADP + Carbamoyl phosphate + H2O (R00150, EC 2.7.2.2). Catalysed by carbamate kinase: PN96_21810.
- L-Arginine <=> L-Citrulline. L-Arginine + H2O <=> L-Citrulline + Ammonia (R00552, EC 3.5.3.6). Catalysed by arginine deiminase: PN96_00580.
- L-Glutamine => Ammonia. L-Glutamine + H2O <=> L-Glutamate + Ammonia (R00256, EC 3.5.1.2, 6.3.5.5). Catalysed by glutaminase: PN96_00795; carbamoyl-phosphate synthase large subunit: carB; carbamoyl-phosphate synthase small subunit: PN96_11155.
- Urea => Ammonia + HCO3-. Urea + 2 H2O <=> HCO3- + 2 Ammonia (R13420, EC 3.5.1.5). Catalysed by urease subunit alpha: ureC (PN96_06175); urease subunit beta: ureB (PN96_06180); urease subunit gamma: ureA (PN96_06185).
- 2-Oxoglutarate => L-Glutamate. L-Alanine + 2-Oxoglutarate <=> Pyruvate + L-Glutamate (R00258, EC 2.6.1.2). Catalysed by alanine-synthesizing transaminase: PN96_08920.
- 2-Oxoglutarate => L-Glutamate. L-Aspartate + 2-Oxoglutarate <=> Oxaloacetate + L-Glutamate (R00355, EC 2.6.1.1). Catalysed by aspartate aminotransferase: PN96_20475.

## Modules complete in this genome
- Ornithine biosynthesis, glutamate => ornithine (M00028)
- Arginine biosynthesis, ornithine => arginine (M00844)
